Pathway: Caffeine metabolism - Aptenodytes forsteri (emperor penguin)
KEGG pathway afor00232
Organism: Aptenodytes forsteri (emperor penguin) (Eukaryotes > Animals > Birds > other Neoaves)
Derived from the reference map by orthology, which does not show that the pathway is active here.
Only part of this genome's gene assignments is listed here.
Class: Metabolism > Biosynthesis of other secondary metabolites

[Reactions]
  1-Methylxanthine => 1-Methyluric acid. 1-Methylxanthine + H2O + Oxygen <=> 1-Methyluric acid + Hydrogen peroxide (R07942, EC 1.17.3.2). Catalysed by xanthine dehydrogenase/oxidase: XDH (103904176).
  1,3,7-Trimethyluric acid => 3,6,8-Trimethylallantoin. 1,3,7-Trimethyluric acid + Oxygen + 2 H2O <=> 3,6,8-Trimethylallantoin + CO2 + Hydrogen peroxide (R07981, EC 1.7.3.3). Catalysed by urate oxidase: 103894871.
  1,7-Dimethylxanthine => 1,7-Dimethyluric acid. 1,7-Dimethylxanthine + Oxygen + H2O <=> 1,7-Dimethyluric acid + Hydrogen peroxide (R07977, EC 1.17.3.2). Catalysed by xanthine dehydrogenase/oxidase: XDH.
  Theobromine => 3,7-Dimethyluric acid. Theobromine + H2O + Oxygen <=> 3,7-Dimethyluric acid + Hydrogen peroxide (R07978, EC 1.17.3.2). Catalysed by xanthine dehydrogenase/oxidase: XDH.
  7-Methylxanthine => 7-Methyluric acid. 7-Methylxanthine + Oxygen + H2O <=> 7-Methyluric acid + Hydrogen peroxide (R07979, EC 1.17.3.2). Catalysed by xanthine dehydrogenase/oxidase: XDH.
